Membrane Lipid Metabolism in Mycoplasma cloacale ATCC 35276
Subsystem of EMBL GEMs Mycoplasma cloacale ATCC 35276, a genome-scale metabolic model of Mycoplasma cloacale ATCC 35276. It holds 5 reactions.
The model file names no subsystems; reactions are grouped by the subsystem or pathway that their identifiers have in BiGG, VMH, KEGG or MetaCyc, so a group may be only a fragment of its pathway.

- 2 Acetyl-CoA ⇌ Acetoacetyl-CoA + Coenzyme A in the cytosol. Acetyl-CoA C-acetyltransferase (EC 2.3.1.9), no gene assigned.
- Acetyl-CoA + ATP + Bicarbonate → ADP + H+ + Malonyl-CoA + Phosphate in the cytosol. Acetyl-CoA carboxylase (EC 6.4.1.2), no gene assigned.
- Acyl carrier protein + Malonyl-CoA ⇌ Coenzyme A + Malonyl-[acyl-carrier protein] in the cytosol. Malonyl-CoA-ACP transacylase (EC 2.3.1.86), no gene assigned.
- Acetoacetyl-ACP + 20 H+ + 6 Malonyl-[acyl-carrier protein] + 14 Nicotinamide adenine dinucleotide phosphate - reduced → 6 Acyl carrier protein + 6 CO2 + 7 H2O + 14 Nicotinamide adenine dinucleotide phosphate + Palmitoyl-ACP (n-C16:0ACP) in the cytosol. Fatty acid biosynthesis (n-C16:0), no gene assigned.
- Acetyl-CoA + H+ + Malonyl-[acyl-carrier protein] → Acetoacetyl-ACP + CO2 + Coenzyme A in the cytosol. Beta-ketoacyl-ACP synthase (2) (EC 2.3.1.180), no gene assigned.